A KEGG organism pathway
Organism: Candidatus Mycoplasma haematolamae (Prokaryotes > Bacteria > Mycoplasmatota > Mycoplasma)
Projected from a reference pathway through KEGG orthologs, so not all of it need apply to this organism.
Only part of this genome's gene assignments is listed here.

Genes
  rplA (MHLP_00340): large subunit ribosomal protein L1 [K02863]
  rplJ (MHLP_01655): large subunit ribosomal protein L10 [K02864]
  rplK (MHLP_00335): large subunit ribosomal protein L11 [K02867]
  rplM (MHLP_03200): large subunit ribosomal protein L13 [K02871]
  rplN (MHLP_02840): large subunit ribosomal protein L14 [K02874]
  rplO (MHLP_02625): large subunit ribosomal protein L15 [K02876]
  rplP (MHLP_02855): large subunit ribosomal protein L16 [K02878]
  rplQ (MHLP_02265): large subunit ribosomal protein L17 [K02879]
  rplS (MHLP_02555): large subunit ribosomal protein L19 [K02884]
  rplU (MHLP_01045): large subunit ribosomal protein L21 [K02888]
  rplW (MHLP_01680): large subunit ribosomal protein L23 [K02892]
  MHLP_02835: 50S ribosomal protein L24 [K02895]
  rpmA (MHLP_00330): large subunit ribosomal protein L27 [K02899]
  rpmB (MHLP_01000): large subunit ribosomal protein L28 [K02902]
  rplC (MHLP_01670): large subunit ribosomal protein L3 [K02906]
  rpmE (MHLP_04535): large subunit ribosomal protein L31 [K02909]
  rpmI (MHLP_03615): large subunit ribosomal protein L35 [K02916]
  rplD (MHLP_01675): large subunit ribosomal protein L4 [K02926]
  rplE (MHLP_02830): large subunit ribosomal protein L5 [K02931]
  rplF (MHLP_02815): large subunit ribosomal protein L6 [K02933]
  MHLP_01665: 30S ribosomal protein S10 [K02946]
  MHLP_02590: 30S ribosomal protein S11 [K02948]
  rpsL (MHLP_02325): small subunit ribosomal protein S12 [K02950]
  rpsM (MHLP_02595): small subunit ribosomal protein S13 [K02952]
  rpsO (MHLP_00325): small subunit ribosomal protein S15 [K02956]
  rpsP (MHLP_02560): small subunit ribosomal protein S16 [K02959]
  rpsQ (MHLP_02845): small subunit ribosomal protein S17 [K02961]
  rpsR (MHLP_00095): small subunit ribosomal protein S18 [K02963]
  rpsS (MHLP_02870): small subunit ribosomal protein S19 [K02965]
  rpsB (MHLP_00655): small subunit ribosomal protein S2 [K02967]
  rpsD (MHLP_01005): small subunit ribosomal protein S4 [K02986]
  rpsE (MHLP_02630): small subunit ribosomal protein S5 [K02988]
  rpsF (MHLP_00085): small subunit ribosomal protein S6 [K02990]
  rpsH (MHLP_02820): small subunit ribosomal protein S8 [K02994]
  rpsI (MHLP_01055): small subunit ribosomal protein S9 [K02996]

This pathway is Ribosome - Candidatus Mycoplasma haematolamae.
KEGG pathway mhl03010
Class: Genetic Information Processing > Translation
